Ether lipid biosynthesis in Ceratitis capitata

Class: Glycerolipid metabolism. Proteins placed by automatic annotation (unreviewed entries).

Member: alkylglycerone-phosphate synthase (EC 2.5.1.26). Genes: ADAS (W8BYB7), CCAP1982_LOCUS20913 (A0A811VF50)
  a long chain fatty alcohol + a 1-acylglycerone 3-phosphate = a 1-O-alkylglycerone 3-phosphate + a long-chain fatty acid + H(+) [RHEA:36171]
